# Monobactam biosynthesis - Yersinia aldovae
KEGG pathway yal00261
Organism: Yersinia aldovae (Prokaryotes > Bacteria > Enterobacteria > Yersinia)
The steps and any description are KEGG's general ones. This genome's genes are matched to them by orthology.
Class: Metabolism > Biosynthesis of other secondary metabolites

## Reactions
L-Aspartate => 4-Phospho-L-aspartate. ATP + L-Aspartate <=> ADP + 4-Phospho-L-aspartate (R00480, EC 2.7.2.4). Catalysed by aspartate kinase: AT01_2147; bifunctional aspartokinase / homoserine dehydrogenase 1: AT01_3117; bifunctional aspartokinase / homoserine dehydrogenase 2: AT01_2370.
Sulfate => Adenylyl sulfate. ATP + Sulfate <=> Diphosphate + Adenylyl sulfate (R00529, EC 2.7.7.4). Catalysed by sulfate adenylyltransferase subunit 1: cysN (AT01_3288); sulfate adenylyltransferase subunit 2: cysD (AT01_3287).
Pyruvate + L-Aspartate 4-semialdehyde => (2S,4S)-4-Hydroxy-2,3,4,5-tetrahydrodipicolinate. L-Aspartate 4-semialdehyde + Pyruvate <=> (2S,4S)-4-Hydroxy-2,3,4,5-tetrahydrodipicolinate + H2O (R10147, EC 4.3.3.7). Catalysed by 4-hydroxy-tetrahydrodipicolinate synthase: dapA (AT01_3604).
(2S,4S)-4-Hydroxy-2,3,4,5-tetrahydrodipicolinate => 2,3,4,5-Tetrahydrodipicolinate. 2,3,4,5-Tetrahydrodipicolinate + NAD+ + H2O <=> (2S,4S)-4-Hydroxy-2,3,4,5-tetrahydrodipicolinate + NADH + H+ (R04198, EC 1.17.1.8). Catalysed by 4-hydroxy-tetrahydrodipicolinate reductase: dapB (AT01_3135).
(2S,4S)-4-Hydroxy-2,3,4,5-tetrahydrodipicolinate => 2,3,4,5-Tetrahydrodipicolinate. 2,3,4,5-Tetrahydrodipicolinate + NADP+ + H2O <=> (2S,4S)-4-Hydroxy-2,3,4,5-tetrahydrodipicolinate + NADPH + H+ (R04199, EC 1.17.1.8). Catalysed by 4-hydroxy-tetrahydrodipicolinate reductase: dapB.
Tabtoxinine-beta-lactam => N1-Acetyl-tabtoxinine-beta-lactam. Acetyl-CoA + Tabtoxinine-beta-lactam <=> CoA + N1-Acetyl-tabtoxinine-beta-lactam (R10893, EC 2.3.1.-). Catalysed by acetyltransferase: AT01_2190.

## Other genes on the map
asd (AT01_2651): aspartate-semialdehyde dehydrogenase [K00133; EC 1.2.1.11]
